Organism: Lotus japonicus
Source: MapMan bin assignment (MapMan store resource 543)

Genes assigned to this bin (1):
- lotjagi6g1v0021400

MapMan bin: Cell division > meiotic recombination > DNA strand exchange > RAD51c-XRCC3 accessory DSB repair heterodimer > component XRCC3
Identifier: 13.3.4.3.2
Parent bin: Cell division > meiotic recombination > DNA strand exchange > RAD51c-XRCC3 accessory DSB repair heterodimer
